Organism: Setaria italica
Source: MapMan bin assignment (PLAZA 5.0)

Genes assigned to this bin (8):
Seita.3G393900, Seita.2G072400, Seita.9G048400, Seita.9G048700, Seita.6G074700, Seita.9G132100, Seita.2G072100, Seita.5G156400

MapMan bin: Cell wall organisation > cell wall proteins > hydroxyproline-rich glycoprotein activities > arabinogalactan-protein activities > arabinogalactan protein glycosylation > hydroxyproline O-galactosyltransferase (GALT)
Identifier: 21.4.1.1.5.1
Parent bin: Cell wall organisation > cell wall proteins > hydroxyproline-rich glycoprotein activities > arabinogalactan-protein activities > arabinogalactan protein glycosylation
